KDO(2)-lipid A biosynthesis in Zobellella taiwanensis

Class: Glycolipid biosynthesis. Proteins placed by automatic annotation (unreviewed entries).

Sub-pathway: KDO(2)-lipid A from CMP-3-deoxy-D-manno-octulosonate and lipid IV(A)
Step 3 of 4: Kdo2-lipid IVA acyltransferase (EC 2.3.1.241). Genes: lpxL (C7I36_07475, A0A2P7R1Z2)
  an alpha-Kdo-(2->4)-alpha-Kdo-(2->6)-lipid IVA + a fatty acyl-[ACP] = an alpha-Kdo-(2->4)-alpha-Kdo-(2->6)-(acyl)-lipid IVA + holo-[ACP] [RHEA:69396]
Step 4 of 4: acyl-Kdo2-lipid IVA acyltransferase (EC 2.3.1.243). Genes: msbB (C7I36_00105, A0A2P7RDE5)
  an alpha-Kdo-(2->4)-alpha-Kdo-(2->6)-(acyl)-lipid IVA + a fatty acyl-[ACP] = an alpha-Kdo-(2->4)-alpha-Kdo-(2->6)-lipid A + holo-[ACP] [RHEA:69400]

Not placed at a step:
Other members. Genes: acpP (C7I36_01530, A0A2P7RA68)
